A KEGG organism pathway
Organism: Aeromonas hydrophila MX16A (Prokaryotes > Bacteria > other Gammaproteobacteria > Aeromonas)
Projected from a reference pathway through KEGG orthologs, so not all of it need apply to this organism.

## Reactions
Succinate + Quinone => Fumarate + Hydroquinone. Quinone + Succinate <=> Hydroquinone + Fumarate (R02164, EC 1.3.5.1). Catalysed by succinate dehydrogenase flavoprotein subunit: BOQ57_09705; succinate dehydrogenase iron-sulfur subunit: BOQ57_09710; succinate dehydrogenase cytochrome b subunit: BOQ57_09695; succinate dehydrogenase membrane anchor subunit: BOQ57_09700; succinate dehydrogenase flavoprotein subunit: BOQ57_16445; succinate dehydrogenase iron-sulfur subunit: BOQ57_16450; succinate dehydrogenase subunit C: BOQ57_16455; succinate dehydrogenase subunit D: BOQ57_16460.
Ubiquinone + NADH + H+ => Ubiquinol + NAD+. Ubiquinone + NADH + H+ + 4 H+ <=> Ubiquinol + NAD+ + 4 H+ (R11945, EC 7.1.1.2). Catalysed by NADH-quinone oxidoreductase subunit A: BOQ57_08730; NADH-quinone oxidoreductase subunit B: BOQ57_08725; NADH-quinone oxidoreductase subunit E: BOQ57_08715; NADH-quinone oxidoreductase subunit F: BOQ57_08710; NADH-quinone oxidoreductase subunit G: BOQ57_08705; NADH-quinone oxidoreductase subunit H: BOQ57_08700; NADH-quinone oxidoreductase subunit I: BOQ57_08695; NADH-quinone oxidoreductase subunit J: BOQ57_08690; NADH-quinone oxidoreductase subunit K: BOQ57_08685; NADH-quinone oxidoreductase subunit L: BOQ57_08680; NADH-quinone oxidoreductase subunit M: BOQ57_08675; NADH-quinone oxidoreductase subunit N: BOQ57_08670; NADH-quinone oxidoreductase subunit C/D: BOQ57_08720.

## Other genes on the map
BOQ57_13240: FAD-dependent oxidoreductase [K03885; EC 1.6.5.9]
BOQ57_20370: ubiquinol-cytochrome c reductase iron-sulfur subunit [K00411; EC 7.1.1.8]
BOQ57_20365: cytochrome b [K00412]
BOQ57_20360: cytochrome c1 [K00413]
BOQ57_15085: protoheme IX farnesyltransferase [K02257; EC 2.5.1.141]
BOQ57_15090: cytochrome o ubiquinol oxidase subunit IV [K02300]
BOQ57_10790: cytochrome-c oxidase, cbb3-type subunit I [K00404; EC 7.1.1.9]
BOQ57_10785: cytochrome-c oxidase, cbb3-type subunit II [K00405]
BOQ57_10780: cbb3-type cytochrome C oxidase subunit 3 [K00407]
BOQ57_10775: cytochrome-c oxidase, cbb3-type subunit III [K00406]
BOQ57_15095: cytochrome o ubiquinol oxidase subunit III [K02299]
BOQ57_15100: cytochrome o ubiquinol oxidase subunit I [K02298; EC 7.1.1.3]
BOQ57_15105: cytochrome ubiquinol oxidase subunit II [K02297; EC 7.1.1.3]
BOQ57_07960: cytochrome d terminal oxidase subunit 1 [K00425; EC 7.1.1.7]
BOQ57_19020: cytochrome d terminal oxidase subunit 1 [K00425; EC 7.1.1.7]
BOQ57_07965: cytochrome d ubiquinol oxidase subunit II [K00426; EC 7.1.1.7]
BOQ57_19015: cytochrome d ubiquinol oxidase subunit II [K00426; EC 7.1.1.7]
BOQ57_07970: cyd operon protein YbgT [K00424; EC 7.1.1.7]
BOQ57_19010: cyd operon protein YbgT [K00424; EC 7.1.1.7]
BOQ57_00125: F0F1 ATP synthase subunit alpha [K02111; EC 7.1.2.2, 7.2.2.1]
BOQ57_00135: F0F1 ATP synthase subunit beta [K02112; EC 7.1.2.2, 7.2.2.1]
BOQ57_00130: F0F1 ATP synthase subunit gamma [K02115]
BOQ57_00120: F0F1 ATP synthase subunit delta [K02113]
atpC (BOQ57_00140): F0F1 ATP synthase subunit epsilon [K02114]
BOQ57_00105: F0F1 ATP synthase subunit A [K02108]
BOQ57_00115: F0F1 ATP synthase subunit B [K02109]
BOQ57_00110: ATP F0F1 synthase subunit C [K02110]
BOQ57_18540: inorganic pyrophosphatase [K01507; EC 3.6.1.1]
BOQ57_15310: pyrophosphatase [K15986; EC 3.6.1.1]
BOQ57_14515: RNA degradosome polyphosphate kinase [K00937; EC 2.7.4.1]
BOQ57_08125: polyphosphate kinase 2 [K22468; EC 2.7.4.34]

The pathway described above: Oxidative phosphorylation - Aeromonas hydrophila MX16A
KEGG pathway aaj00190
Class: Metabolism > Energy metabolism

## Modules complete in this genome
Fumarate reductase, prokaryotes (M00150)
Cytochrome c oxidase, cbb3-type (M00156)
Cytochrome bd ubiquinol oxidase (M00153)
NADH:quinone oxidoreductase, prokaryotes (M00144)
Succinate dehydrogenase, prokaryotes (M00149)
Cytochrome bc1 complex respiratory unit (M00151)
Cytochrome o ubiquinol oxidase (M00417)
F-type ATPase, prokaryotes and chloroplasts (M00157)
